Glycine and Serine Metabolism in Moorea producens PAL 8 15 08 1
Subsystem of EMBL GEMs Moorea producens PAL 8 15 08 1, a genome-scale metabolic model of Moorea producens PAL 8 15 08 1. It holds 8 reactions and 8 genes.
The model file names no subsystems; reactions are grouped by the subsystem or pathway that their identifiers have in BiGG, VMH, KEGG or MetaCyc, so a group may be only a fragment of its pathway.

- L-Alanine + Glyoxylate ⇌ Glycine + Pyruvate in the cytosol. Alanine glyoxylate aminotransferase  irreversible (EC 2.6.1.44), encoded by WP_070394017.1.
- L-Serine + 5,6,7,8-Tetrahydrofolate ⇌ Glycine + H2O + 5,10-Methylenetetrahydrofolate in the cytosol. Glycine hydroxymethyltransferase, reversible (EC 2.1.2.1), encoded by WP_070395771.1.
- Acetyl-CoA + Glycine ⇌ L-2-Amino-3-oxobutanoate + CoA in the cytosol. Glycine C-acetyltransferase (EC 2.3.1.37), encoded by WP_083305275.1.
- NADP+ + D-Serine ⇌ 2-Aminomalonate semialdehyde + H+ + NADPH in the cytosol. D-serine dehydrogenase, encoded by WP_070394924.1.
- NADP+ + L-Serine ⇌ 2-Aminomalonate semialdehyde + H+ + NADPH in the cytosol. L-serine dehydrogenase (EC 1.1.1.276), encoded by WP_070393164.1 or WP_070394924.1.
- 3-Phospho-D-glycerate + NAD+ → 3-Phosphohydroxypyruvate + H+ + NADH in the cytosol. Phosphoglycerate dehydrogenase (EC 1.1.1.95), encoded by WP_070395382.1 or WP_070395572.1.
- 3-Phosphohydroxypyruvate + L-Glutamate → 2-Oxoglutarate + O-Phospho-L-serine in the cytosol. Phosphoserine transaminase (EC 2.6.1.52), no gene assigned.
- H2O + O2 + Sarcosine → Formaldehyde + Glycine + Hydrogen peroxide in the cytosol. Sarcosine oxidase (EC 1.5.3.1), encoded by WP_070395996.1.

Genes: WP_070394017.1, WP_070394924.1, WP_070395771.1, WP_083305275.1, WP_070393164.1, WP_070395382.1, WP_070395572.1, WP_070395996.1